Organism: Agromyces bracchium. Proteins placed by automatic annotation (unreviewed entries).

Sub-pathway: thiamine diphosphate from thiamine phosphate
Step 1 of 1: thiamine-phosphate kinase (EC 2.7.4.16). Genes: thiL (GJ743_12800, A0A6I3MB90)
  thiamine phosphate + ATP = thiamine diphosphate + ADP [RHEA:15913]

Pathway: thiamine diphosphate biosynthesis (cofactor biosynthesis) in Agromyces bracchium.
